Pathway: Ether lipid metabolism - Astyanax mexicanus (Mexican tetra)
KEGG pathway amex00565
Organism: Astyanax mexicanus (Mexican tetra) (Eukaryotes > Animals > Fishes > Characiformes)
The steps and any description are KEGG's general ones. This genome's genes are matched to them by orthology.
Class: Metabolism > Lipid metabolism

Sulfoglycolipids biosynthesis, ceramide/1-alkyl-2-acylglycerol => sulfatide/seminolipid (module M00067, complete in this genome):
(1) N-Acylsphingosine => Galactosylceramide. UDP-alpha-D-galactose + N-Acylsphingosine <=> UDP + Galactosylceramide (R01500, EC 2.4.1.47). Catalysed by ceramide galactosyltransferase: ugt8 (103043793).
(2) Galactosylceramide => Sulfatide. 3'-Phosphoadenylyl sulfate + Galactosylceramide <=> Adenosine 3',5'-bisphosphate + Sulfatide (R04017, EC 2.8.2.11). Catalysed by galactosylceramide sulfotransferase: gal3st1a (103042075), 103043086.
(3) New starting compound: 1-Alkyl-2-acylglycerol => Galactosyl-1-alkyl-2-acylglycerol. 1-Alkyl-2-acylglycerol + UDP-alpha-D-galactose <=> Galactosyl-1-alkyl-2-acylglycerol + UDP (R10804, EC 2.4.1.47). Catalysed by ceramide galactosyltransferase: ugt8.
(4) Galactosyl-1-alkyl-2-acylglycerol => Seminolipid. 3'-Phosphoadenylyl sulfate + Galactosyl-1-alkyl-2-acylglycerol <=> Adenosine 3',5'-bisphosphate + Seminolipid (R10805, EC 2.8.2.11). Catalysed by galactosylceramide sulfotransferase: gal3st1a, 103043086.

Further reactions:
- 1-(1-Alkenyl)-sn-glycero-3-phosphocholine => sn-Glycero-3-phosphocholine. 1-(1-Alkenyl)-sn-glycero-3-phosphocholine + H2O <=> Aldehyde + sn-Glycero-3-phosphocholine (R02745, EC 3.3.2.2). Catalysed by alkenylglycerophosphocholine hydrolase: tmem86a (103022453), tmem86b (103023220).
- sn-Glycero-3-phosphoethanolamine => 1-(1-Alkenyl)-sn-glycero-3-phosphoethanolamine. 1-(1-Alkenyl)-sn-glycero-3-phosphoethanolamine + H2O <=> Aldehyde + sn-Glycero-3-phosphoethanolamine (R03415, EC 3.3.2.2). Catalysed by alkenylglycerophosphocholine hydrolase: tmem86a, tmem86b.
- 1-(1-Alkenyl)-sn-glycero-3-phosphoethanolamine => O-1-Alk-1-enyl-2-acyl-sn-glycero-3-phosphoethanolamine. Acyl-CoA + 1-(1-Alkenyl)-sn-glycero-3-phosphoethanolamine <=> CoA + O-1-Alk-1-enyl-2-acyl-sn-glycero-3-phosphoethanolamine (R04413, EC 2.3.1.121). Catalysed by lysophospholipid acyltransferase: lpcat4 (103030572).
- O-1-Alk-1-enyl-2-acyl-sn-glycero-3-phosphoethanolamine => 1-(1-Alkenyl)-sn-glycero-3-phosphoethanolamine. O-1-Alk-1-enyl-2-acyl-sn-glycero-3-phosphoethanolamine + H2O <=> 1-(1-Alkenyl)-sn-glycero-3-phosphoethanolamine + Carboxylate (R07379, EC 3.1.1.4). Catalysed by secretory phospholipase A2: proca1 (103023370), 103024514, pla2g1b (103028136), 103028503, pla2g12a (103033792), 103036138, pla2g10 (103040974), pla2g12b (107197129); phospholipase B1, membrane-associated: 103028594, si:dkey-177p2.18 (111189852), 111191226; cytosolic phospholipase A2: pla2g4f.1 (103030644), pla2g4ab (103034242), pla2g4aa (103034573); calcium-independent phospholipase A2: pla2g6 (103024703); HRAS-like suppressor 3: 103037815, 103047652.
- 1-(1-Alkenyl)-sn-glycero-3-phosphoethanolamine => 1-(1-Alkenyl)-sn-glycerol. 1-(1-Alkenyl)-sn-glycero-3-phosphoethanolamine + H2O <=> 1-(1-Alkenyl)-sn-glycerol + Ethanolamine phosphate (R07380, EC 3.1.4.-). Catalysed by ectonucleotide pyrophosphatase/phosphodiesterase family member 6: enpp6 (103026202).
- 1-(1-Alkenyl)-sn-glycero-3-phosphoethanolamine => 1-(1-Alkenyl)-sn-glycero-3-phosphate. 1-(1-Alkenyl)-sn-glycero-3-phosphoethanolamine + H2O <=> 1-(1-Alkenyl)-sn-glycero-3-phosphate + Ethanolamine (R07388, EC 3.1.4.39). Catalysed by ectonucleotide pyrophosphatase/phosphodiesterase family member 2: enpp2 (103032298), enpp2l (103042532); lysophospholipase D: gdpd3b (103022355), gdpd1 (103036870), gdpd3a (103040887).
- O-1-Alk-1-enyl-2-acyl-sn-glycero-3-phosphoethanolamine <=> 1-Alkenyl-2-acylglycerol. O-1-Alk-1-enyl-2-acyl-sn-glycero-3-phosphoethanolamine + CMP <=> 1-Alkenyl-2-acylglycerol + CDP-ethanolamine (R07384, EC 2.7.8.1). Catalysed by ethanolaminephosphotransferase: selenoi (103036949); choline/ethanolamine phosphotransferase: cept1b (103025726), cept1a (103046724).
- O-1-Alk-1-enyl-2-acyl-sn-glycero-3-phosphoethanolamine => 2-Acyl-1-(1-alkenyl)-sn-glycero-3-phosphate. O-1-Alk-1-enyl-2-acyl-sn-glycero-3-phosphoethanolamine + H2O <=> 2-Acyl-1-(1-alkenyl)-sn-glycero-3-phosphate + Ethanolamine (R07385, EC 3.1.4.4). Catalysed by phospholipase D1/2: pld1b (103024150), si:ch211-168k14.2 (103024848), pld2 (103031247), pld1a (103043609); phospholipase D3/4: 103040963, pld3 (103043632).
- 1-Alkyl-2-acetyl-sn-glycerol => 2-Acetyl-1-alkyl-sn-glycero-3-phosphocholine. CDP-choline + 1-Alkyl-2-acetyl-sn-glycerol <=> CMP + 2-Acetyl-1-alkyl-sn-glycero-3-phosphocholine (R04321, EC 2.7.8.2). Catalysed by diacylglycerol cholinephosphotransferase: chpt1 (103031285); choline/ethanolamine phosphotransferase: cept1b, cept1a.
- 2-Acetyl-1-alkyl-sn-glycero-3-phosphocholine => 1-Organyl-2-lyso-sn-glycero-3-phosphocholine. 2-Acetyl-1-alkyl-sn-glycero-3-phosphocholine + H2O <=> 1-Organyl-2-lyso-sn-glycero-3-phosphocholine + Acetate (R04452, EC 3.1.1.47). Catalysed by platelet-activating factor acetylhydrolase: pla2g7 (103024743); platelet-activating factor acetylhydrolase IB subunit alpha: pafah1b1a (103030333), pafah1b1b (103047044); platelet-activating factor acetylhydrolase IB subunit beta/gamma: pafah1b2 (103024507), 103030597, pafah1b3 (103039607).
- 1-Organyl-2-lyso-sn-glycero-3-phosphocholine => 2-Acetyl-1-alkyl-sn-glycero-3-phosphocholine. Acetyl-CoA + 1-Organyl-2-lyso-sn-glycero-3-phosphocholine <=> CoA + 2-Acetyl-1-alkyl-sn-glycero-3-phosphocholine (R03437, EC 2.3.1.67). Catalysed by lysophosphatidylcholine acyltransferase / lyso-PAF acetyltransferase: lpcat1 (103025479), 103025629, lpcat2 (125787255); lysophospholipid acyltransferase: lpcat4.
- 1-Organyl-2-lyso-sn-glycero-3-phosphocholine => 1-Radyl-2-acyl-sn-glycero-3-phosphocholine. Acyl-CoA + 1-Organyl-2-lyso-sn-glycero-3-phosphocholine <=> CoA + 1-Radyl-2-acyl-sn-glycero-3-phosphocholine (R03438, EC 2.3.1.23). Catalysed by lysophosphatidylcholine acyltransferase / lyso-PAF acetyltransferase: lpcat1, 103025629, lpcat2.
- 1-Radyl-2-acyl-sn-glycero-3-phosphocholine => 1-Organyl-2-lyso-sn-glycero-3-phosphocholine. 1-Radyl-2-acyl-sn-glycero-3-phosphocholine + H2O <=> 1-Organyl-2-lyso-sn-glycero-3-phosphocholine + Carboxylate (R07387, EC 3.1.1.4). Catalysed by secretory phospholipase A2: proca1, 103024514, pla2g1b, 103028503, pla2g12a, 103036138, pla2g10, pla2g12b; phospholipase B1, membrane-associated: 103028594, si:dkey-177p2.18, 111191226; cytosolic phospholipase A2: pla2g4f.1, pla2g4ab, pla2g4aa; calcium-independent phospholipase A2: pla2g6; HRAS-like suppressor 3: 103037815, 103047652.
- 2-Acyl-1-alkyl-sn-glycero-3-phosphate => 1-Alkyl-2-acylglycerol. 2-Acyl-1-alkyl-sn-glycero-3-phosphate + H2O <=> 1-Alkyl-2-acylglycerol + Orthophosphate (R04162, EC 3.1.3.4). Catalysed by phospholipid phosphatase: plpp1a (103023073), plpp2b (103028797), plpp3 (103028939), plpp2a (103033776), plpp1b (103035969), ppap2d (103040928), 103047026.
- 1-Alkyl-2-acylglycerol => 1-Alkyl-2-acylglycerophosphoethanolamine. CDP-ethanolamine + 1-Alkyl-2-acylglycerol <=> CMP + 1-Alkyl-2-acylglycerophosphoethanolamine (R06364, EC 2.7.8.1). Catalysed by ethanolaminephosphotransferase: selenoi; choline/ethanolamine phosphotransferase: cept1b, cept1a.
- 1-Alkyl-2-acylglycerophosphoethanolamine => O-1-Alk-1-enyl-2-acyl-sn-glycero-3-phosphoethanolamine. 1-Alkyl-2-acylglycerophosphoethanolamine + 2 Ferrocytochrome b5 + Oxygen + 2 H+ <=> O-1-Alk-1-enyl-2-acyl-sn-glycero-3-phosphoethanolamine + 2 Ferricytochrome b5 + 2 H2O (R04571, EC 1.14.19.77). Catalysed by plasmanylethanolamine desaturase: peds1a (103038667).
- 1-Alkyl-2-acylglycerol => 1-Radyl-2-acyl-sn-glycero-3-phosphocholine. 1-Alkyl-2-acylglycerol + CDP-choline <=> 1-Radyl-2-acyl-sn-glycero-3-phosphocholine + CMP (R07389, EC 2.7.8.2). Catalysed by diacylglycerol cholinephosphotransferase: chpt1; choline/ethanolamine phosphotransferase: cept1b, cept1a.
- Acylglycerone phosphate => O-Alkylglycerone phosphate. Acylglycerone phosphate + Long-chain alcohol <=> O-Alkylglycerone phosphate + Long-chain acid anion (R04311, EC 2.5.1.26). Catalysed by alkyldihydroxyacetonephosphate synthase: agps (103047643).

Modules complete in this genome:
- Sulfoglycolipids biosynthesis, ceramide/1-alkyl-2-acylglycerol => sulfatide/seminolipid (M00067)
